Organism: Phaeocystidibacter marisrubri. Proteins placed by automatic annotation (unreviewed entries).

Sub-pathway: spermidine from putrescine
Step 1 of 1: spermidine synthase (EC 2.5.1.16). Genes: speE (F8C82_13880, A0A6L3ZC22)
  S-adenosyl 3-(methylsulfanyl)propylamine + putrescine = S-methyl-5'-thioadenosine + spermidine + H(+) [RHEA:12721]

Pathway: spermidine biosynthesis (amine and polyamine biosynthesis) in Phaeocystidibacter marisrubri.
